MapMan bin: Vesicle trafficking > post-Golgi trafficking > clathrin coated vesicle (CCV) machinery > clathrin triskelion structure > light chain
Species: Brassica rapa
Database: MapMan bin assignment (PLAZA 5.0)
Identifier: 22.3.1.1.2
Parent bin: Vesicle trafficking > post-Golgi trafficking > clathrin coated vesicle (CCV) machinery > clathrin triskelion structure

Genes assigned to this bin (6):
BraA10t44715Z, BraA04t18496Z, BraA09t41259Z, BraA05t19609Z, BraA04t16437Z, BraA07t27791Z
